Cell cycle organisation > mitosis and meiosis > sister chromatid separation > spindle assembly checkpoint machinery > checkpoint protein (MAD3/BUBR1)
Medicago truncatula, MapMan bin assignment (PLAZA 5.0)

Identifier: 13.3.4.5.5
Parent bin: Cell cycle organisation > mitosis and meiosis > sister chromatid separation > spindle assembly checkpoint machinery

Genes assigned to this bin (2):
- Medtr1g035090
- Medtr3g071460
